# C5-Branched dibasic acid metabolism - Corynebacterium zhongnanshanii
KEGG pathway czo00660
Organism: Corynebacterium zhongnanshanii (Prokaryotes > Bacteria > Actinomycetota > Corynebacterium)
Projected from a reference pathway through KEGG orthologs, so not all of it need apply to this organism.
Class: Metabolism > Carbohydrate metabolism

Isoleucine biosynthesis, pyruvate => 2-oxobutanoate (module M00535, partly present)
1) Pyruvate => (R)-2-Methylmalate. Reaction R07399. No gene is listed for this step.
2) (R)-2-Methylmalate <=> 2-Methylmaleate. (R)-2-Methylmalate <=> 2-Methylmaleate + H2O (R03896, EC 4.2.1.35). Catalysed by 3-isopropylmalate/(R)-2-methylmalate dehydratase large subunit: leuC (IAU67_05600); 3-isopropylmalate/(R)-2-methylmalate dehydratase small subunit: leuD (IAU67_05595).
3) 2-Methylmaleate <=> D-erythro-3-Methylmalate. 2-Methylmaleate + H2O <=> D-erythro-3-Methylmalate (R03898, EC 4.2.1.35). Catalysed by 3-isopropylmalate/(R)-2-methylmalate dehydratase large subunit: leuC; 3-isopropylmalate/(R)-2-methylmalate dehydratase small subunit: leuD.
4) D-erythro-3-Methylmalate <=> 2-Oxobutanoate. 2-Oxobutanoate + CO2 + NADH + H+ <=> D-erythro-3-Methylmalate + NAD+ (R00994, EC 1.1.1.85). Catalysed by 3-isopropylmalate dehydrogenase: IAU67_05780.

Further reactions
  Pyruvate => (S)-2-Acetolactate. (S)-2-Acetolactate + CO2 <=> 2 Pyruvate (R00226, EC 2.2.1.6). Catalysed by acetolactate synthase I/II/III large subunit: IAU67_05855; acetolactate synthase I/III small subunit: ilvN (IAU67_05850).
  (S)-2-Acetolactate => (R)-Acetoin. (S)-2-Acetolactate <=> (R)-Acetoin + CO2 (R02948, EC 4.1.1.5). Catalysed by acetolactate decarboxylase: budA (IAU67_00790).
  Itaconate <=> Itaconyl-CoA. ATP + Itaconate + CoA <=> ADP + Orthophosphate + Itaconyl-CoA (R02404, EC 6.2.1.5). Catalysed by succinyl-CoA synthetase alpha subunit: sucD (IAU67_02795); succinyl-CoA synthetase beta subunit: sucC (IAU67_02800).
